Organism: Paenibacillus tianmuensis. Proteins placed by automatic annotation (unreviewed entries).

Sub-pathway: protein N(6)-(lipoyl)lysine from lipoate
Step 1 of 2: lipoate--protein ligase (EC 6.3.1.20). Genes: SAMN04487970_10554 (A0A1G4TJL0)
  L-lysyl-[lipoyl-carrier protein] + (R)-lipoate + ATP = N(6)-[(R)-lipoyl]-L-lysyl-[lipoyl-carrier protein] + AMP + diphosphate + H(+) [RHEA:49288]

Pathway: protein lipoylation via exogenous pathway (protein modification) in Paenibacillus tianmuensis.
